L-histidine biosynthesis in Zoogloea ramigera

Class: Amino-acid biosynthesis. Proteins placed by automatic annotation (unreviewed entries).

Sub-pathway: L-histidine from 5-phospho-alpha-D-ribose 1-diphosphate
Step 1 of 9: ATP phosphoribosyltransferase (EC 2.4.2.17). Genes: hisG (ZRA01_09600, A0A4Y4CV46)
  1-(5-phospho-beta-D-ribosyl)-ATP + diphosphate = 5-phospho-alpha-D-ribose 1-diphosphate + ATP [RHEA:18473]
Step 2 of 9: phosphoribosyl-ATP diphosphatase (EC 3.6.1.31). Genes: hisE (ZRA01_09520, A0A4Y4CSV1)
  1-(5-phospho-beta-D-ribosyl)-ATP + H2O = 1-(5-phospho-beta-D-ribosyl)-5'-AMP + diphosphate + H(+) [RHEA:22828]
Step 3 of 9: phosphoribosyl-AMP cyclohydrolase (EC 3.5.4.19); phosphoribosyl-ATP diphosphatase (EC 3.6.1.31). Genes: hisI (ZRA01_09530, A0A4Y4CWF4)
  1-(5-phospho-beta-D-ribosyl)-5'-AMP + H2O = 1-(5-phospho-beta-D-ribosyl)-5-[(5-phospho-beta-D-ribosylamino)methylideneamino]imidazole-4-carboxamide [RHEA:20049]
  1-(5-phospho-beta-D-ribosyl)-ATP + H2O = 1-(5-phospho-beta-D-ribosyl)-5'-AMP + diphosphate + H(+) [RHEA:22828]
Step 4 of 9: 1-(5-phosphoribosyl)-5-[(5-phosphoribosylamino)methylideneamino]imidazole-4-carboxamide isomerase (EC 5.3.1.16). Genes: hisA (ZRA01_09550, A0A4Y4CS62)
  1-(5-phospho-beta-D-ribosyl)-5-[(5-phospho-beta-D-ribosylamino)methylideneamino]imidazole-4-carboxamide = 5-[(5-phospho-1-deoxy-D-ribulos-1-ylimino)methylamino]-1-(5-phospho-beta-D-ribosyl)imidazole-4-carboxamide [RHEA:15469]
Step 5 of 9: imidazole glycerol-phosphate synthase (EC 4.3.2.10). Genes: hisF (ZRA01_09540, A0A4Y4CPK5)
  5-[(5-phospho-1-deoxy-D-ribulos-1-ylimino)methylamino]-1-(5-phospho-beta-D-ribosyl)imidazole-4-carboxamide + L-glutamine = D-erythro-1-(imidazol-4-yl)glycerol 3-phosphate + 5-amino-1-(5-phospho-beta-D-ribosyl)imidazole-4-carboxamide + L-glutamate + H(+) [RHEA:24793]
Step 5 of 9: imidazole glycerol-phosphate synthase (EC 4.3.2.10); glutaminase (EC 3.5.1.2). Genes: hisH (ZRA01_09560, A0A4Y4CUG6)
  5-[(5-phospho-1-deoxy-D-ribulos-1-ylimino)methylamino]-1-(5-phospho-beta-D-ribosyl)imidazole-4-carboxamide + L-glutamine = D-erythro-1-(imidazol-4-yl)glycerol 3-phosphate + 5-amino-1-(5-phospho-beta-D-ribosyl)imidazole-4-carboxamide + L-glutamate + H(+) [RHEA:24793]
  L-glutamine + H2O = L-glutamate + NH4(+) [RHEA:15889]
Step 6 of 9: imidazoleglycerol-phosphate dehydratase (EC 4.2.1.19). Genes: hisB (ZRA01_09570, A0A4Y4CTW1)
  D-erythro-1-(imidazol-4-yl)glycerol 3-phosphate = 3-(imidazol-4-yl)-2-oxopropyl phosphate + H2O [RHEA:11040]
Step 7 of 9: histidinol-phosphate transaminase (EC 2.6.1.9). Genes: hisC2 (ZRA01_07780, A0A4Y4CP34), hisC1 (ZRA01_09580, A0A4Y4CPL4)
  L-histidinol phosphate + 2-oxoglutarate = 3-(imidazol-4-yl)-2-oxopropyl phosphate + L-glutamate [RHEA:23744]
Step 9 of 9: histidinol dehydrogenase (EC 1.1.1.23). Genes: hisD (ZRA01_09590, A0A4Y4CRG3)
  L-histidinol + 2 NAD(+) + H2O = L-histidine + 2 NADH + 3 H(+) [RHEA:20641]

Not placed at a step:
Other members. Genes: hisZ (ZRA01_01010, A0A4Y4CMF3)
